# Tnn
Organism: Mus musculus (translated from human by orthology)
Identifier: Q80Z71
Protein name: Tenascin-N

Regulation collected from pathway and interaction resources:
- Trim28 (Transcription intermediary factor 1-beta) regulates transcription of Tnn [PAZAR; PMID 17542650]